Pathway: Two-component system - Halomicrobium sp. LC1Hm
KEGG pathway hall02020
Organism: Halomicrobium sp. LC1Hm (Prokaryotes > Archaea > Methanobacteriota > Halomicrobium)
Derived from the reference map by orthology, which does not show that the pathway is active here.
Class: Environmental Information Processing > Signal transduction

Interactions and regulation (reference wiring, genes placed by orthology)
  Ubiquinone/Menaquinone/2-Demethylmenaquinone inhibits LC1Hm_0350 [arcB].
  The complex of cheA + ugpB5 group (ugpB5, tar3, tar8, tar, tar5, mcp3, tar6, mcp4, tar7, tar2, mcp) + cheW2 activates cheY10 and cheB by phosphorylation.
  cheB inhibits ugpB5 group by demethylation.
  cheR activates ugpB5 group by methylation.

Genes
  pstS (LC1Hm_1089): ABC-type phosphate transport system, periplasmic component [K02040]
  pstS2 (LC1Hm_2885): ABC-type phosphate transport system, periplasmic component [K02040]
  degQ (LC1Hm_1862): Serine protease Do (heat-shock protein) [K04771; EC 3.4.21.107]
  LC1Hm_0350: Signal transduction histidine kinase [K07648; EC 2.7.13.3]
  ctaA (LC1Hm_1011): Uncharacterized protein [K02259; EC 1.17.99.9]
  sacB (LC1Hm_1260): Glycosyl hydrolase family 68, including levansucrase and invertase [K00692; EC 2.4.1.10]
  citE (LC1Hm_2454): Citrate lyase subunit beta / citryl-CoA lyase [K01644; EC 4.1.3.34]
  citG (LC1Hm_1924): Triphosphoribosyl-dephospho-CoA synthetase [K05966; EC 2.4.2.52]
  narG (LC1Hm_1875): Nitrate reductase alpha subunit [K00370; EC 1.7.5.1, 1.7.99.-]
  narH (LC1Hm_1876): Nitrate reductase beta subunit [K00371; EC 1.7.5.1, 1.7.99.-]
  glnK (LC1Hm_0083): Nitrogen regulatory protein PII [K04751]
  glnA (LC1Hm_3219): Glutamine synthetase [K01915; EC 6.3.1.2]
  atoB2 (LC1Hm_2155): Acetyl-CoA C-acetyltransferase [K00626; EC 2.3.1.9]
  atoB (LC1Hm_1534): Acetyl-CoA C-acetyltransferase [K00626; EC 2.3.1.9]
  cheR (LC1Hm_2781): Chemotaxis protein methyltransferase CheR [K00575; EC 2.1.1.80]
  ugpB5 (LC1Hm_1831): ABC-type trehalose transport system, periplasmic component [K03406]
  tar3 (LC1Hm_1782): Methyl-accepting chemotaxis protein [K03406]
  tar8 (LC1Hm_2631): Methyl-accepting chemotaxis protein [K03406]
  tar (LC1Hm_0152): Methyl-accepting chemotaxis protein [K03406]
  tar5 (LC1Hm_1885): Methyl-accepting chemotaxis protein [K03406]
  mcp3 (LC1Hm_2809): Methyl-accepting chemotaxis protein [K03406]
  tar6 (LC1Hm_2028): Methyl-accepting chemotaxis protein [K03406]
  mcp4 (LC1Hm_3062): Methyl-accepting chemotaxis protein [K03406]
  tar7 (LC1Hm_2384): Methyl-accepting chemotaxis protein [K03406]
  tar2 (LC1Hm_1567): Methyl-accepting chemotaxis protein [K03406]
  mcp (LC1Hm_2451): Methyl-accepting chemotaxis protein [K03406]
  cheW2 (LC1Hm_2778): Chemotaxis signal transduction protein [K03408]
  cheA (LC1Hm_2780): Chemotaxis protein sensor kinase CheA [K03407; EC 2.7.13.3]
  cheY10 (LC1Hm_2770): Rec domain [K03413]
  cheB (LC1Hm_2779): Chemotaxis response regulator protein-glutamatemethylesterase CheB [K03412; EC 3.1.1.61, 3.5.1.44]
  cydA (LC1Hm_1212): Cytochrome bd-type quinol oxidase, subunit 1 [K00425; EC 7.1.1.7]
  cydB (LC1Hm_1213): Cytochrome bd-type quinol oxidase, subunit 2 [K00426; EC 7.1.1.7]
  wecB (LC1Hm_0854): UDP-N-acetylglucosamine 2-epimerase (non-hydrolysing) [K01791; EC 5.1.3.14]
  wecC (LC1Hm_1354): UDP-N-acetyl-D-mannosaminuronic acid dehydrogenase [K02472; EC 1.1.1.336]
